Pathway: Pentose phosphate pathway - Phycisphaera mikurensis
KEGG pathway phm00030
Organism: Phycisphaera mikurensis (Prokaryotes > Bacteria > Planctomycetota > Phycisphaera)
The steps and any description are KEGG's general ones. This genome's genes are matched to them by orthology.
Class: Metabolism > Carbohydrate metabolism

The pentose phosphate pathway is a process of glucose turnover that produces NADPH as reducing equivalents and pentoses as essential parts of nucleotides. There are two different phases in the pathway. One is irreversible oxidative phase in which glucose-6P is converted to ribulose-5P by oxidative decarboxylation, and NADPH is generated. The other is reversible non-oxidative phase in which phosphorylated sugars are interconverted to generate xylulose-5P, ribulose-5P, and ribose-5P. Phosphoribosyl pyrophosphate (PRPP) formed from ribose-5P is an activated compound used in the biosynthesis of histidine and purine/pyrimidine nucleotides. This pathway map also shows the Entner-Doudoroff pathway where 6-P-gluconate is dehydrated and then cleaved into pyruvate and glyceraldehyde-3P.

Pentose phosphate pathway (Pentose phosphate cycle) (module M00004, complete in this genome):
1) beta-D-Glucose 6-phosphate => D-Glucono-1,5-lactone 6-phosphate. beta-D-Glucose 6-phosphate + NADP+ <=> D-Glucono-1,5-lactone 6-phosphate + NADPH + H+ (R02736, EC 1.1.1.363, 1.1.1.49). Catalysed by glucose-6-phosphate 1-dehydrogenase: zwf (PSMK_24920). Alternatively: beta-D-Glucose 6-phosphate + NAD+ <=> D-Glucono-1,5-lactone 6-phosphate + NADH + H+ (R10907, EC 1.1.1.363). Catalysed by glucose-6-phosphate 1-dehydrogenase: zwf.
2) D-Glucono-1,5-lactone 6-phosphate => 6-Phospho-D-gluconate. D-Glucono-1,5-lactone 6-phosphate + H2O <=> 6-Phospho-D-gluconate (R02035, EC 3.1.1.31). Catalysed by 6-phosphogluconolactonase: pgl (PSMK_24880); 6-phosphogluconolactonase: PSMK_27830.
3) 6-Phospho-D-gluconate => D-Ribulose 5-phosphate. 6-Phospho-D-gluconate + NADP+ <=> D-Ribulose 5-phosphate + CO2 + NADPH + H+ (R01528, EC 1.1.1.44). Catalysed by 6-phosphogluconate dehydrogenase: gnd (PSMK_14080). Alternatively: 6-Phospho-D-gluconate + NAD+ <=> D-Ribulose 5-phosphate + CO2 + NADH + H+ (R10221, EC 1.1.1.343). Catalysed by 6-phosphogluconate dehydrogenase: gnd.
4) D-Ribulose 5-phosphate <=> D-Xylulose 5-phosphate (R01529, EC 5.1.3.1). Catalysed by ribulose-phosphate 3-epimerase: rpe (PSMK_28270).
5) From the product of step 3: D-Ribulose 5-phosphate <=> D-Ribose 5-phosphate. D-Ribose 5-phosphate <=> D-Ribulose 5-phosphate (R01056, EC 5.3.1.6). Catalysed by ribose 5-phosphate isomerase B: rpiB (PSMK_22910), rpiB (PSMK_26510).
6) D-Ribose 5-phosphate + D-Xylulose 5-phosphate <=> Sedoheptulose 7-phosphate + D-Glyceraldehyde 3-phosphate. Sedoheptulose 7-phosphate + D-Glyceraldehyde 3-phosphate <=> D-Ribose 5-phosphate + D-Xylulose 5-phosphate (R01641, EC 2.2.1.1). Catalysed by transketolase: tkt (PSMK_18920).
7) Sedoheptulose 7-phosphate + D-Glyceraldehyde 3-phosphate <=> D-Erythrose 4-phosphate + D-Fructose 6-phosphate (R08575, EC 2.2.1.2). Catalysed by transaldolase: tal (PSMK_20460).
8) D-Erythrose 4-phosphate + D-Xylulose 5-phosphate <=> D-Fructose 6-phosphate + D-Glyceraldehyde 3-phosphate. D-Fructose 6-phosphate + D-Glyceraldehyde 3-phosphate <=> D-Erythrose 4-phosphate + D-Xylulose 5-phosphate (R01067, EC 2.2.1.1). Catalysed by transketolase: tkt.
9) D-Fructose 6-phosphate <=> alpha-D-Glucose 6-phosphate. alpha-D-Glucose 6-phosphate <=> D-Fructose 6-phosphate (R13199, EC 5.3.1.9). Catalysed by glucose-6-phosphate isomerase: pgi (PSMK_27490).
10) alpha-D-Glucose 6-phosphate <=> beta-D-Glucose 6-phosphate (R02739, EC 5.3.1.9). Catalysed by glucose-6-phosphate isomerase: pgi.

Formaldehyde assimilation, ribulose monophosphate pathway (module M00345, partly present):
1) D-Ribulose 5-phosphate + Formaldehyde <=> D-arabino-Hex-3-ulose 6-phosphate. Reaction R05338. No gene is listed for this step.
2) D-arabino-Hex-3-ulose 6-phosphate <=> D-Fructose 6-phosphate. Reaction R05339. No gene is listed for this step.
3) D-Fructose 6-phosphate => D-Fructose 1,6-bisphosphate. ATP + D-Fructose 6-phosphate <=> ADP + D-Fructose 1,6-bisphosphate (R00756, EC 2.7.1.11). Catalysed by ATP-dependent phosphofructokinase / diphosphate-dependent phosphofructokinase: PSMK_31710.
4) D-Fructose 1,6-bisphosphate <=> D-Glyceraldehyde 3-phosphate. D-Fructose 1,6-bisphosphate <=> Glycerone phosphate + D-Glyceraldehyde 3-phosphate (R01068, EC 4.1.2.13). Catalysed by fructose-bisphosphate aldolase, class II: fbaA (PSMK_29360).

Further reactions:
2-Dehydro-3-deoxy-6-phospho-D-gluconate <=> D-Glyceraldehyde 3-phosphate + Pyruvate (R05605, EC 4.1.2.14). Catalysed by 2-dehydro-3-deoxyphosphogluconate aldolase / (4S)-4-hydroxy-2-oxoglutarate aldolase: eda (PSMK_27860).
D-Ribose 5-phosphate <=> 5-Phospho-alpha-D-ribose 1-diphosphate. ATP + D-Ribose 5-phosphate <=> AMP + 5-Phospho-alpha-D-ribose 1-diphosphate (R01049, EC 2.7.6.1). Catalysed by ribose-phosphate pyrophosphokinase: prs (PSMK_26340).
2-Dehydro-3-deoxy-D-gluconate => 2-Dehydro-3-deoxy-6-phospho-D-gluconate. ATP + 2-Dehydro-3-deoxy-D-gluconate <=> ADP + 2-Dehydro-3-deoxy-6-phospho-D-gluconate (R01541, EC 2.7.1.45). Catalysed by 2-dehydro-3-deoxygluconokinase: PSMK_27870.
D-Fructose 6-phosphate <=> D-Fructose 1,6-bisphosphate. Diphosphate + D-Fructose 6-phosphate <=> Orthophosphate + D-Fructose 1,6-bisphosphate (R00764, EC 2.7.1.90). Catalysed by ATP-dependent phosphofructokinase / diphosphate-dependent phosphofructokinase: PSMK_31710.
D-Fructose 1,6-bisphosphate => D-Fructose 6-phosphate. D-Fructose 1,6-bisphosphate + H2O <=> D-Fructose 6-phosphate + Orthophosphate (R00762, EC 3.1.3.11). Catalysed by fructose-1,6-bisphosphatase I: fbp (PSMK_06290).
alpha-D-Glucose 6-phosphate <=> beta-D-Fructose 6-phosphate (R02740, EC 5.3.1.9). Catalysed by glucose-6-phosphate isomerase: pgi.
D-Gluconic acid => 6-Phospho-D-gluconate. ATP + D-Gluconic acid <=> ADP + 6-Phospho-D-gluconate (R01737, EC 2.7.1.12). Catalysed by gluconokinase: gntK (PSMK_23220).
D-Glucono-1,5-lactone => D-Gluconic acid. D-Glucono-1,5-lactone + H2O <=> D-Gluconic acid (R01519, EC 3.1.1.17). Catalysed by gluconolactonase: PSMK_30810.
beta-D-Glucose <=> D-Glucono-1,5-lactone. beta-D-Glucose + NAD+ <=> D-Glucono-1,5-lactone + NADH + H+ (R01520, EC 1.1.1.47). Catalysed by glucose 1-dehydrogenase: gdh (PSMK_03410), gdh (PSMK_12480).
beta-D-Glucose <=> D-Glucono-1,5-lactone. beta-D-Glucose + NADP+ <=> D-Glucono-1,5-lactone + NADPH + H+ (R01521, EC 1.1.1.47). Catalysed by glucose 1-dehydrogenase: gdh.
2-Deoxy-D-ribose 5-phosphate <=> D-Glyceraldehyde 3-phosphate. 2-Deoxy-D-ribose 5-phosphate <=> D-Glyceraldehyde 3-phosphate + Acetaldehyde (R01066, EC 4.1.2.4). Catalysed by deoxyribose-phosphate aldolase: deoC (PSMK_26990).

Modules complete in this genome:
Pentose phosphate pathway (Pentose phosphate cycle) (M00004)
PRPP biosynthesis, ribose-5P => PRPP (M00005)
Pentose phosphate pathway, oxidative phase, glucose-6P => ribulose-5P (M00006)
Pentose phosphate pathway, non-oxidative phase, fructose-6P => ribose-5P (M00007)
